CDP-diacylglycerol biosynthesis in Aspergillus tanneri

Class: Phospholipid metabolism. Proteins placed by automatic annotation (unreviewed entries).

Sub-pathway: CDP-diacylglycerol from sn-glycerol 3-phosphate
Step 3 of 3: phosphatidate cytidylyltransferase (EC 2.7.7.41). Genes: EYZ11_010490 (A0A4S3J560)
  a 1,2-diacyl-sn-glycero-3-phosphate + CTP + H(+) = a CDP-1,2-diacyl-sn-glycerol + diphosphate [RHEA:16229]

Not placed at a step:
Other members. Genes: EYZ11_000300 (A0A4S3JXI5), EYZ11_000066 (A0A4S3JY57)
